A KEGG organism pathway
Organism: Bison bison bison (American bison) (Eukaryotes > Animals > Mammals > Artiodactyla)
Derived from the reference map by orthology, which does not show that the pathway is active here.

Reaction sequence 1 (genes listed for only part of it):
1. 5-Phospho-alpha-D-ribose 1-diphosphate + L-Glutamine => 5-Phosphoribosylamine. 5-Phosphoribosylamine + Diphosphate + L-Glutamate <=> L-Glutamine + 5-Phospho-alpha-D-ribose 1-diphosphate + H2O (R01072, EC 2.4.2.14). Catalysed by amidophosphoribosyltransferase: PPAT (105002828).
2. 5-Phosphoribosylamine => 5'-Phosphoribosylglycinamide. ATP + 5-Phosphoribosylamine + Glycine <=> ADP + Orthophosphate + 5'-Phosphoribosylglycinamide (R04144, EC 6.3.4.13). Catalysed by phosphoribosylamine--glycine ligase / phosphoribosylglycinamide formyltransferase / phosphoribosylformylglycinamidine cyclo-ligase: GART (105004616).
3. 5'-Phosphoribosylglycinamide => 5'-Phosphoribosyl-N-formylglycinamide. 10-Formyltetrahydrofolate + 5'-Phosphoribosylglycinamide <=> Tetrahydrofolate + 5'-Phosphoribosyl-N-formylglycinamide (R04325, EC 2.1.2.2). Catalysed by phosphoribosylamine--glycine ligase / phosphoribosylglycinamide formyltransferase / phosphoribosylformylglycinamidine cyclo-ligase: GART.
4. 5'-Phosphoribosyl-N-formylglycinamide => 2-(Formamido)-N1-(5'-phosphoribosyl)acetamidine. ATP + 5'-Phosphoribosyl-N-formylglycinamide + L-Glutamine + H2O <=> ADP + Orthophosphate + 2-(Formamido)-N1-(5'-phosphoribosyl)acetamidine + L-Glutamate (R04463, EC 6.3.5.3). Catalysed by phosphoribosylformylglycinamidine synthase: PFAS (104990741).
5. 2-(Formamido)-N1-(5'-phosphoribosyl)acetamidine => Aminoimidazole ribotide. ATP + 2-(Formamido)-N1-(5'-phosphoribosyl)acetamidine <=> ADP + Orthophosphate + Aminoimidazole ribotide (R04208, EC 6.3.3.1). Catalysed by phosphoribosylamine--glycine ligase / phosphoribosylglycinamide formyltransferase / phosphoribosylformylglycinamidine cyclo-ligase: GART.
6. Aminoimidazole ribotide => 5-Carboxyamino-1-(5-phospho-D-ribosyl)imidazole. Reaction R07404. No gene is listed for this step.
7. 5-Carboxyamino-1-(5-phospho-D-ribosyl)imidazole <=> 1-(5-Phospho-D-ribosyl)-5-amino-4-imidazolecarboxylate. Reaction R07405. No gene is listed for this step.
* Alternative to steps 6-7: Aminoimidazole ribotide <=> 1-(5-Phospho-D-ribosyl)-5-amino-4-imidazolecarboxylate. 1-(5-Phospho-D-ribosyl)-5-amino-4-imidazolecarboxylate <=> Aminoimidazole ribotide + CO2 (R04209, EC 4.1.1.21). Catalysed by phosphoribosylaminoimidazole carboxylase / phosphoribosylaminoimidazole-succinocarboxamide synthase: 105002829, 105002831.
8. 1-(5-Phospho-D-ribosyl)-5-amino-4-imidazolecarboxylate <=> 1-(5'-Phosphoribosyl)-5-amino-4-(N-succinocarboxamide)-imidazole. ATP + 1-(5-Phospho-D-ribosyl)-5-amino-4-imidazolecarboxylate + L-Aspartate <=> ADP + Orthophosphate + 1-(5'-Phosphoribosyl)-5-amino-4-(N-succinocarboxamide)-imidazole (R04591, EC 6.3.2.6). Catalysed by phosphoribosylaminoimidazole carboxylase / phosphoribosylaminoimidazole-succinocarboxamide synthase: 105002829, 105002831.
9. 1-(5'-Phosphoribosyl)-5-amino-4-(N-succinocarboxamide)-imidazole <=> 1-(5'-Phosphoribosyl)-5-amino-4-imidazolecarboxamide. 1-(5'-Phosphoribosyl)-5-amino-4-(N-succinocarboxamide)-imidazole <=> Fumarate + 1-(5'-Phosphoribosyl)-5-amino-4-imidazolecarboxamide (R04559, EC 4.3.2.2). Catalysed by adenylosuccinate lyase: ADSL (104984123).
10. 1-(5'-Phosphoribosyl)-5-amino-4-imidazolecarboxamide => 1-(5'-Phosphoribosyl)-5-formamido-4-imidazolecarboxamide. 10-Formyltetrahydrofolate + 1-(5'-Phosphoribosyl)-5-amino-4-imidazolecarboxamide <=> Tetrahydrofolate + 1-(5'-Phosphoribosyl)-5-formamido-4-imidazolecarboxamide (R04560, EC 2.1.2.3). Catalysed by phosphoribosylaminoimidazolecarboxamide formyltransferase / IMP cyclohydrolase: ATIC (105003739).
11. 1-(5'-Phosphoribosyl)-5-formamido-4-imidazolecarboxamide <=> IMP. IMP + H2O <=> 1-(5'-Phosphoribosyl)-5-formamido-4-imidazolecarboxamide (R01127, EC 3.5.4.10). Catalysed by phosphoribosylaminoimidazolecarboxamide formyltransferase / IMP cyclohydrolase: ATIC.

Reaction sequence 2:
1. AMP => IMP. AMP + H2O <=> IMP + Ammonia (R00181, EC 3.5.4.6). Catalysed by AMP deaminase: AMPD3 (104980569), AMPD1 (104981583), AMPD2 (104981669).
2. IMP => Inosine. IMP + H2O <=> Inosine + Orthophosphate (R01126, EC 3.1.3.5). Catalysed by 5'-nucleotidase: 104984428, 104989006, NT5M (104990850), NT5C (105000338), NT5C2 (105002661), NT5C1A (105004933); 5'-nucleotidase: NT5E (104984824).
3. From the substrate of step 1: AMP => Adenosine. AMP + H2O <=> Adenosine + Orthophosphate (R00183, EC 3.1.3.5). Catalysed by 5'-nucleotidase: 104984428, 104989006, NT5M, NT5C, NT5C2, NT5C1A; 5'-nucleotidase: NT5E.
4. Adenosine => Inosine. Adenosine + H2O <=> Inosine + Ammonia (R01560, EC 3.5.4.4). Catalysed by adenosine deaminase: ADA (104989346); purine-nucleoside/S-methyl-5'-thioadenosine phosphorylase / adenosine deaminase: LACC1 (104999131); adenosine deaminase CECR1: ADA2 (104992253).
5. Inosine <=> Hypoxanthine. Inosine + Orthophosphate <=> Hypoxanthine + alpha-D-Ribose 1-phosphate (R01863, EC 2.4.2.1). Catalysed by purine-nucleoside phosphorylase: 104987976, 104988212, PNP (104988225); purine-nucleoside/S-methyl-5'-thioadenosine phosphorylase / adenosine deaminase: LACC1.
6. Hypoxanthine => Xanthine. Hypoxanthine + NAD+ + H2O <=> Xanthine + NADH + H+ (R01768, EC 1.17.1.4). Catalysed by xanthine dehydrogenase/oxidase: XDH (104980936). Alternatively: Hypoxanthine + Oxygen + H2O <=> Xanthine + Hydrogen peroxide (R01769, EC 1.17.3.2). Catalysed by xanthine dehydrogenase/oxidase: XDH.
7. Xanthine => Urate. Xanthine + NAD+ + H2O <=> Urate + NADH + H+ (R02103, EC 1.17.1.4). Catalysed by xanthine dehydrogenase/oxidase: XDH. Alternatively: Xanthine + H2O + Oxygen <=> Urate + Hydrogen peroxide (R02107, EC 1.17.3.2). Catalysed by xanthine dehydrogenase/oxidase: XDH.

Reaction sequence 3:
1. IMP => N6-(1,2-Dicarboxyethyl)-AMP. GTP + IMP + L-Aspartate <=> GDP + Orthophosphate + N6-(1,2-Dicarboxyethyl)-AMP (R01135, EC 6.3.4.4). Catalysed by adenylosuccinate synthase: 104985649, ADSS2 (104997923).
2. N6-(1,2-Dicarboxyethyl)-AMP => AMP. N6-(1,2-Dicarboxyethyl)-AMP <=> Fumarate + AMP (R01083, EC 4.3.2.2). Catalysed by adenylosuccinate lyase: ADSL.
3. AMP <=> ADP. ATP + AMP <=> 2 ADP (R00127, EC 2.7.4.3). Catalysed by adenylate kinase: AK2 (104986397), AK4 (104996144), AK7 (104996973), AK8 (105000770), AK1 (105000841), AK5 (105001356); adenylate kinase: AK6 (104998434); adenylate/nucleoside-diphosphate kinase: AK9 (105000703). Alternatively: Nucleoside triphosphate + AMP <=> NDP + ADP (R00333, EC 2.7.4.10). Catalysed by nucleoside-triphosphate--adenylate kinase: AK3 (105003507).
4. ADP <=> ATP. ATP + NDP <=> ADP + Nucleoside triphosphate (R00331, EC 2.7.4.6). Catalysed by nucleoside-diphosphate kinase: NME7 (104986223), NME4 (104989280), 104990641, 104990642, NME3 (104996941), NME6 (104997251); adenylate/nucleoside-diphosphate kinase: AK9.

Reaction sequence 4:
1. IMP => Xanthosine 5'-phosphate. IMP + NAD+ + H2O <=> Xanthosine 5'-phosphate + NADH + H+ (R01130, EC 1.1.1.205). Catalysed by IMP dehydrogenase: IMPDH1 (104982349), IMPDH2 (104997223).
2. Xanthosine 5'-phosphate => GMP. ATP + Xanthosine 5'-phosphate + Ammonia <=> AMP + Diphosphate + GMP (R01230, EC 6.3.5.2). Catalysed by GMP synthase (glutamine-hydrolysing): GMPS (104992019). Alternatively: ATP + Xanthosine 5'-phosphate + L-Glutamine + H2O <=> AMP + Diphosphate + GMP + L-Glutamate (R01231, EC 6.3.5.2). Catalysed by GMP synthase (glutamine-hydrolysing): GMPS.
3. GMP <=> GDP. ATP + GMP <=> ADP + GDP (R00332, EC 2.7.4.8). Catalysed by guanylate kinase: GUK1 (104993885).
4. GDP <=> GTP. ATP + GDP <=> ADP + GTP (R00330, EC 2.7.4.6). Catalysed by nucleoside-diphosphate kinase: NME7, NME4, 104990641, 104990642, NME3, NME6; adenylate/nucleoside-diphosphate kinase: AK9.

Reaction sequence 5:
1. GMP => Guanosine. GMP + H2O <=> Guanosine + Orthophosphate (R01227, EC 3.1.3.5). Catalysed by 5'-nucleotidase: 104984428, 104989006, NT5M, NT5C, NT5C2, NT5C1A; 5'-nucleotidase: NT5E.
2. Guanosine <=> Guanine. Guanosine + Orthophosphate <=> Guanine + alpha-D-Ribose 1-phosphate (R02147, EC 2.4.2.1). Catalysed by purine-nucleoside phosphorylase: 104987976, 104988212, PNP; purine-nucleoside/S-methyl-5'-thioadenosine phosphorylase / adenosine deaminase: LACC1.
3. Guanine => Xanthine. Guanine + H2O <=> Xanthine + Ammonia (R01676, EC 3.5.4.3). Catalysed by guanine deaminase: GDA (104995166).
4. Xanthine => Urate. Reaction R02103 (XDH), as in step 7 of reaction sequence 2. Alternatively: Reaction R02107 (XDH), as in step 7 of reaction sequence 2.

Reaction sequence 6:
1. ADP => dADP. dADP + Thioredoxin disulfide + H2O <=> Thioredoxin + ADP (R02017, EC 1.17.4.1). Catalysed by ribonucleoside-diphosphate reductase subunit M1: RRM1 (104995548); ribonucleoside-diphosphate reductase subunit M2: RRM2 (104997355), RRM2B (105005486).
2. dADP <=> dATP. ATP + dADP <=> ADP + dATP (R01137, EC 2.7.4.6). Catalysed by nucleoside-diphosphate kinase: NME7, NME4, 104990641, 104990642, NME3, NME6; adenylate/nucleoside-diphosphate kinase: AK9.
3. New starting compound: GDP => dGDP. dGDP + Thioredoxin disulfide + H2O <=> GDP + Thioredoxin (R02019, EC 1.17.4.1). Catalysed by ribonucleoside-diphosphate reductase subunit M1: RRM1; ribonucleoside-diphosphate reductase subunit M2: RRM2, RRM2B.
4. dGDP <=> dGTP. ATP + dGDP <=> ADP + dGTP (R01857, EC 2.7.4.6). Catalysed by nucleoside-diphosphate kinase: NME7, NME4, 104990641, 104990642, NME3, NME6; adenylate/nucleoside-diphosphate kinase: AK9.
5. New starting compound: CDP => dCDP. dCDP + Thioredoxin disulfide + H2O <=> Thioredoxin + CDP (R02024, EC 1.17.4.1). Catalysed by ribonucleoside-diphosphate reductase subunit M1: RRM1; ribonucleoside-diphosphate reductase subunit M2: RRM2, RRM2B.
6. dCDP => dCTP. ATP + dCDP <=> ADP + dCTP (R02326, EC 2.7.4.6). Catalysed by nucleoside-diphosphate kinase: NME7, NME4, 104990641, 104990642, NME3, NME6; adenylate/nucleoside-diphosphate kinase: AK9.
7. New starting compound: UDP => dUDP. dUDP + Thioredoxin disulfide + H2O <=> Thioredoxin + UDP (R02018, EC 1.17.4.1). Catalysed by ribonucleoside-diphosphate reductase subunit M1: RRM1; ribonucleoside-diphosphate reductase subunit M2: RRM2, RRM2B.
8. dUDP => dUTP. ATP + dUDP <=> ADP + dUTP (R02331, EC 2.7.4.6). Catalysed by nucleoside-diphosphate kinase: NME7, NME4, 104990641, 104990642, NME3, NME6; adenylate/nucleoside-diphosphate kinase: AK9.

Reaction sequence 7 (genes listed for only part of it):
1. Xanthine => Urate. Reaction R02103 (XDH), as in step 7 of reaction sequence 2. Alternatively: Reaction R02107 (XDH), as in step 7 of reaction sequence 2.
2. Urate => 5-Hydroxyisourate. Urate + Oxygen + H2O <=> 5-Hydroxyisourate + Hydrogen peroxide (R02106, EC 1.7.3.3). Catalysed by urate oxidase: 105003256.
3. 5-Hydroxyisourate => 5-Hydroxy-2-oxo-4-ureido-2,5-dihydro-1H-imidazole-5-carboxylate. 5-Hydroxyisourate + H2O <=> 5-Hydroxy-2-oxo-4-ureido-2,5-dihydro-1H-imidazole-5-carboxylate (R06601, EC 3.5.2.17). Catalysed by 5-hydroxyisourate hydrolase: 104989391, 104991450.
4. 5-Hydroxy-2-oxo-4-ureido-2,5-dihydro-1H-imidazole-5-carboxylate => (S)-Allantoin. 5-Hydroxy-2-oxo-4-ureido-2,5-dihydro-1H-imidazole-5-carboxylate <=> (S)-Allantoin + CO2 (R06604, EC 4.1.1.97). Catalysed by 2-oxo-4-hydroxy-4-carboxy-5-ureidoimidazoline decarboxylase: URAD (104996834).
5. (S)-Allantoin <=> Allantoate. Reaction R02425. No gene is listed for this step.
6. Allantoate <=> Urea. Allantoate + H2O <=> (S)-Ureidoglycolate + Urea (R02422, EC 3.5.3.4). Catalysed by allantoicase: ALLC (104994759).

Further reactions:
* D-Ribose 5-phosphate => 5-Phospho-alpha-D-ribose 1-diphosphate. ATP + D-Ribose 5-phosphate <=> AMP + 5-Phospho-alpha-D-ribose 1-diphosphate (R01049, EC 2.7.6.1). Catalysed by ribose-phosphate pyrophosphokinase: 104981480, PRPS1L1 (104985434).
* 1-(5'-Phosphoribosyl)-5-amino-4-imidazolecarboxamide <=> 5-Amino-4-imidazolecarboxyamide. 1-(5'-Phosphoribosyl)-5-amino-4-imidazolecarboxamide + Diphosphate <=> 5-Amino-4-imidazolecarboxyamide + 5-Phospho-alpha-D-ribose 1-diphosphate (R04378, EC 2.4.2.7). Catalysed by adenine phosphoribosyltransferase: APRT (104991495).
* Hypoxanthine => IMP. IMP + Diphosphate <=> Hypoxanthine + 5-Phospho-alpha-D-ribose 1-diphosphate (R01132, EC 2.4.2.8). Catalysed by hypoxanthine phosphoribosyltransferase: 104988262, 105004863.
* Adenine <=> Deoxyadenosine. Deoxyadenosine + Orthophosphate <=> Adenine + 2-Deoxy-D-ribose 1-phosphate (R02557, EC 2.4.2.1). Catalysed by purine-nucleoside phosphorylase: 104987976, 104988212, PNP.
* Deoxyadenosine => dAMP. ATP + Deoxyadenosine <=> ADP + dAMP (R02089, EC 2.7.1.76). Catalysed by deoxycitidine/deoxyadenosine/deoxyguanosine kinase: DCK (104987963).
* dAMP <=> dADP. ATP + dAMP <=> ADP + dADP (R01547, EC 2.7.4.3). Catalysed by adenylate kinase: AK2, AK4, AK7, AK8, AK1, AK5; adenylate kinase: AK6; adenylate/nucleoside-diphosphate kinase: AK9.
* dAMP <=> Deoxyadenosine. dAMP + H2O <=> Deoxyadenosine + Orthophosphate (R02088, EC 3.1.3.5, 3.1.3.89). Catalysed by 5'-nucleotidase: 104984428, 104989006, NT5M, NT5C, NT5C2, NT5C1A; 5'-deoxynucleotidase: HDDC2 (105004225); 5'-nucleotidase: NT5E.
* Deoxyadenosine => Deoxyinosine. Deoxyadenosine + H2O <=> Deoxyinosine + Ammonia (R02556, EC 3.5.4.4). Catalysed by adenosine deaminase: ADA; adenosine deaminase CECR1: ADA2.
* Deoxyinosine <=> Hypoxanthine. Deoxyinosine + Orthophosphate <=> Hypoxanthine + 2-Deoxy-D-ribose 1-phosphate (R02748, EC 2.4.2.1). Catalysed by purine-nucleoside phosphorylase: 104987976, 104988212, PNP.
* Adenine => 8-Hydroxyadenine. Adenine + NAD+ + H2O <=> 8-Hydroxyadenine + NADH + H+ (R12987, EC 1.17.1.4). Catalysed by xanthine dehydrogenase/oxidase: XDH.
* 8-Hydroxyadenine => 2,8-Dihydroxyadenine. 8-Hydroxyadenine + NAD+ + H2O <=> 2,8-Dihydroxyadenine + NADH + H+ (R12988, EC 1.17.1.4). Catalysed by xanthine dehydrogenase/oxidase: XDH.
* 8-Hydroxyadenine => 2,8-Dihydroxyadenine. 8-Hydroxyadenine + H2O + Oxygen <=> 2,8-Dihydroxyadenine + Hydrogen peroxide (R12990, EC 1.17.3.2). Catalysed by xanthine dehydrogenase/oxidase: XDH.
* Adenine => 8-Hydroxyadenine. Adenine + H2O + Oxygen <=> 8-Hydroxyadenine + Hydrogen peroxide (R12989, EC 1.17.3.2). Catalysed by xanthine dehydrogenase/oxidase: XDH.
* AMP <=> Adenine. AMP + Diphosphate <=> Adenine + 5-Phospho-alpha-D-ribose 1-diphosphate (R00190, EC 2.4.2.7). Catalysed by adenine phosphoribosyltransferase: APRT.
* Adenosine <=> AMP. ATP + Adenosine <=> ADP + AMP (R00185, EC 2.7.1.20). Catalysed by adenosine kinase: ADK (104997522).
* Adenosine <=> Adenine. Adenosine + Orthophosphate <=> Adenine + alpha-D-Ribose 1-phosphate (R01561, EC 2.4.2.1). Catalysed by purine-nucleoside phosphorylase: 104987976, 104988212, PNP; purine-nucleoside/S-methyl-5'-thioadenosine phosphorylase / adenosine deaminase: LACC1.
* Xanthine => Xanthosine 5'-phosphate. Xanthosine 5'-phosphate + Diphosphate <=> Xanthine + 5-Phospho-alpha-D-ribose 1-diphosphate (R02142, EC 2.4.2.8). Catalysed by hypoxanthine phosphoribosyltransferase: 104988262, 105004863.
* Xanthosine 5'-phosphate => Xanthosine. Xanthosine 5'-phosphate + H2O <=> Xanthosine + Orthophosphate (R02719, EC 3.1.3.5). Catalysed by 5'-nucleotidase: 104984428, 104989006, NT5M, NT5C, NT5C2, NT5C1A; 5'-nucleotidase: NT5E.
* Xanthosine <=> Xanthine. Xanthosine + Orthophosphate <=> Xanthine + alpha-D-Ribose 1-phosphate (R02297, EC 2.4.2.1). Catalysed by purine-nucleoside phosphorylase: 104987976, 104988212, PNP.
* ADP => AMP. ADP + H2O <=> AMP + Orthophosphate (R00122, EC 3.6.1.5). Catalysed by apyrase: ENTPD1 (104983537), ENTPD3 (104985342).
* P1,P4-Bis(5'-adenosyl)tetraphosphate => ATP. P1,P4-Bis(5'-adenosyl)tetraphosphate + H2O <=> ATP + AMP (R00184, EC 3.6.1.17). Catalysed by bis(5'-nucleosidyl)-tetraphosphatase: NUDT2 (104988695).
* ATP => ADP. ATP + H2O <=> ADP + Orthophosphate (R00086, EC 3.6.1.15, 3.6.1.5, 3.6.1.-). Catalysed by adenosinetriphosphatase: 104982791; apyrase: ENTPD1, ENTPD3; nucleoside-triphosphatase: NTPCR (104987577).
* ATP => AMP. ATP + H2O <=> AMP + Diphosphate (R00087, EC 3.6.1.9). Catalysed by ectonucleotide pyrophosphatase/phosphodiesterase family member 1/3: ENPP3 (104988381), ENPP1 (104988385).
* ATP => 3',5'-Cyclic AMP. ATP <=> 3',5'-Cyclic AMP + Diphosphate (R00089, EC 4.6.1.1). Catalysed by adenylate cyclase 1: ADCY1 (104980414); adenylate cyclase 2: ADCY2 (105001032); adenylate cyclase 3: ADCY3 (104989034); adenylate cyclase 4: ADCY4 (104982045); adenylate cyclase 5: ADCY5 (104984593); adenylate cyclase 6: ADCY6 (105001683); adenylate cyclase 7: ADCY7 (104999563); adenylate cyclase 8: ADCY8 (104991731); adenylate cyclase 9: ADCY9 (104988909); adenylate cyclase 10: ADCY10 (104992964), 105005305.
* 3',5'-Cyclic AMP => AMP. 3',5'-Cyclic AMP + H2O <=> AMP (R00191, EC 3.1.4.17, 3.1.4.53). Catalysed by cAMP-specific phosphodiesterase 4: PDE4A (104979823), PDE4C (104992694), PDE4B (104996151), PDE4D (104998363); cGMP-inhibited 3',5'-cyclic phosphodiesterase B: PDE3B (104981448); dual 3',5'-cyclic-AMP and -GMP phosphodiesterase 11: PDE11A (105002921); calcium/calmodulin-dependent 3',5'-cyclic nucleotide phosphodiesterase: PDE1C (104980395), PDE1A (104984197), PDE1B (105001616); cGMP-dependent 3',5'-cyclic phosphodiesterase: PDE2A (104995571); high affinity cAMP-specific 3',5'-cyclic phosphodiesterase 7: PDE7B (104991676), PDE7A (104994815); high affinity cAMP-specific and IBMX-insensitive 3',5'-cyclic phosphodiesterase 8: PDE8A (104989416), PDE8B (104994149); cAMP and cAMP-inhibited cGMP 3',5'-cyclic phosphodiesterase 10: PDE10A (104988307); cGMP-inhibited 3',5'-cyclic phosphodiesterase A: 105000199.
* GMP => IMP. IMP + Ammonia + NADP+ <=> GMP + NADPH + H+ (R01134, EC 1.7.1.7). Catalysed by GMP reductase: GMPR2 (104982040), GMPR (104995090).
* Guanine => GMP. GMP + Diphosphate <=> Guanine + 5-Phospho-alpha-D-ribose 1-diphosphate (R01229, EC 2.4.2.8). Catalysed by hypoxanthine phosphoribosyltransferase: 104988262, 105004863.
* GDP => GMP. GDP + H2O <=> GMP + Orthophosphate (R00328, EC 3.6.1.5, 3.6.1.6). Catalysed by apyrase: ENTPD1, ENTPD3; ectonucleoside triphosphate diphosphohydrolase 5/6: ENTPD6 (104985968), ENTPD5 (105000084); soluble calcium-activated nucleotidase 1: CANT1 (105000405); ectonucleoside triphosphate diphosphohydrolase 4: ENTPD4 (104994583).
* dGTP => dGMP. dGTP + H2O <=> dGMP + Diphosphate (R01855, EC 3.6.1.-). Catalysed by XTP/dITP diphosphohydrolase: ITPA (104986064).
* dGMP <=> Deoxyguanosine. dGMP + H2O <=> Deoxyguanosine + Orthophosphate (R01968, EC 3.1.3.5, 3.1.3.89). Catalysed by 5'-nucleotidase: 104984428, 104989006, NT5M, NT5C, NT5C2, NT5C1A; 5'-deoxynucleotidase: HDDC2; 5'-nucleotidase: NT5E.
* Deoxyguanosine <=> dGMP. ATP + Deoxyguanosine <=> ADP + dGMP (R01967, EC 2.7.1.113). Catalysed by deoxycitidine/deoxyadenosine/deoxyguanosine kinase: DCK; deoxyguanosine kinase: DGUOK (104980899).
* dGMP <=> dGDP. ATP + dGMP <=> ADP + dGDP (R02090, EC 2.7.4.8). Catalysed by guanylate kinase: GUK1.
* N6-Succino-2-amino-2'-deoxyadenylate => dZMP. N6-Succino-2-amino-2'-deoxyadenylate <=> dZMP + Fumarate (R12851, EC 4.3.2.2). Catalysed by adenylosuccinate lyase: ADSL.
* dZMP => dZDP. dZMP + ATP <=> dZDP + ADP (R12852, EC 2.7.4.8). Catalysed by guanylate kinase: GUK1.
* dZDP => dZTP. dZDP + ATP <=> dZTP + ADP (R12853, EC 2.7.4.6). Catalysed by nucleoside-diphosphate kinase: NME7, NME4, 104990641, 104990642, NME3, NME6.
* Deoxyguanosine <=> Guanine. Deoxyguanosine + Orthophosphate <=> Guanine + 2-Deoxy-D-ribose 1-phosphate (R01969, EC 2.4.2.1). Catalysed by purine-nucleoside phosphorylase: 104987976, 104988212, PNP.
* GTP => GDP. GTP + H2O <=> GDP + Orthophosphate (R00335, EC 3.6.1.5). Catalysed by apyrase: ENTPD1, ENTPD3.
* GTP => GMP. GTP + H2O <=> GMP + Diphosphate (R00426, EC 3.6.1.9). Catalysed by ectonucleotide pyrophosphatase/phosphodiesterase family member 1/3: ENPP3, ENPP1.
* Guanosine 3'-diphosphate 5'-triphosphate <=> Guanosine 3',5'-bis(diphosphate). Guanosine 3'-diphosphate 5'-triphosphate + H2O <=> Guanosine 3',5'-bis(diphosphate) + Orthophosphate (R03409, EC 3.6.1.11). Catalysed by exopolyphosphatase: PRUNE1 (104987654).
* Guanosine 3',5'-bis(diphosphate) <=> GDP. Guanosine 3',5'-bis(diphosphate) + H2O <=> GDP + Diphosphate (R00336, EC 3.1.7.2). Catalysed by guanosine-3',5'-bis(diphosphate) 3'-pyrophosphohydrolase: HDDC3 (104989396).
* GTP => 3',5'-Cyclic GMP. GTP <=> 3',5'-Cyclic GMP + Diphosphate (R00434, EC 4.6.1.1, 4.6.1.2). Catalysed by adenylate cyclase 1: ADCY1; adenylate cyclase 2: ADCY2; adenylate cyclase 3: ADCY3; adenylate cyclase 4: ADCY4; adenylate cyclase 5: ADCY5; adenylate cyclase 6: ADCY6; adenylate cyclase 7: ADCY7; adenylate cyclase 8: ADCY8; adenylate cyclase 9: ADCY9; adenylate cyclase 10: ADCY10, 105005305; guanylate cyclase soluble subunit alpha: GUCY1A1 (104997621); guanylate cyclase soluble subunit beta: 104985522, GUCY1B1 (104997622); heat-stable enterotoxin receptor: GUCY2C (105002189); guanylate cyclase 2D/E: GUCY2D (104990890); atrial natriuretic peptide receptor 1: NPR1 (104987487); atrial natriuretic peptide receptor 2: NPR2 (104993006).
* 3',5'-Cyclic GMP => GMP. 3',5'-Cyclic GMP + H2O <=> GMP (R01234, EC 3.1.4.17, 3.1.4.35). Catalysed by rod cGMP-specific 3',5'-cyclic phosphodiesterase subunit alpha: PDE6A (104996307); cGMP-inhibited 3',5'-cyclic phosphodiesterase B: PDE3B; dual 3',5'-cyclic-AMP and -GMP phosphodiesterase 11: PDE11A; calcium/calmodulin-dependent 3',5'-cyclic nucleotide phosphodiesterase: PDE1C, PDE1A, PDE1B; rod cGMP-specific 3',5'-cyclic phosphodiesterase subunit beta: 104985295; cone cGMP-specific 3',5'-cyclic phosphodiesterase subunit alpha': PDE6C (104990195); retinal rod rhodopsin-sensitive cGMP 3',5'-cyclic phosphodiesterase subunit delta: PDE6D (104986412); retinal rod rhodopsin-sensitive cGMP 3',5'-cyclic phosphodiesterase subunit gamma: PDE6G (105000432); retinal cone rhodopsin-sensitive cGMP 3',5'-cyclic phosphodiesterase subunit gamma: PDE6H (105002199); high affinity cGMP-specific 3',5'-cyclic phosphodiesterase 9: PDE9A (104984947); cGMP-specific 3',5'-cyclic phosphodiesterase: PDE5A (104985022); cGMP-dependent 3',5'-cyclic phosphodiesterase: PDE2A; cAMP and cAMP-inhibited cGMP 3',5'-cyclic phosphodiesterase 10: PDE10A; cGMP-inhibited 3',5'-cyclic phosphodiesterase A: 105000199.
* GTP => P1,P4-Bis(5'-guanosyl) tetraphosphate. P1,P4-Bis(5'-guanosyl) tetraphosphate + H2O <=> GTP + GMP (R01232, EC 3.6.1.17). Catalysed by bis(5'-nucleosidyl)-tetraphosphatase: NUDT2.
* P1,P3-Bis(5'-adenosyl) triphosphate => ADP. P1,P3-Bis(5'-adenosyl) triphosphate + H2O <=> ADP + AMP (R00187, EC 3.6.1.29). Catalysed by bis(5'-adenosyl)-triphosphatase: FHIT (104997071); ectonucleotide pyrophosphatase/phosphodiesterase family member 4: ENPP4 (105005184).
* ITP => IDP. ITP + H2O <=> IDP + Orthophosphate (R00719, EC 3.6.1.5). Catalysed by apyrase: ENTPD1, ENTPD3.
* IDP <=> ITP. ATP + IDP <=> ADP + ITP (R00722, EC 2.7.4.6). Catalysed by nucleoside-diphosphate kinase: NME7, NME4, 104990641, 104990642, NME3, NME6; adenylate/nucleoside-diphosphate kinase: AK9.
* ITP => IMP. ITP + H2O <=> IMP + Diphosphate (R00720, EC 3.6.1.66). Catalysed by XTP/dITP diphosphohydrolase: ITPA.
* IDP => IMP. IDP + H2O <=> IMP + Orthophosphate (R00961, EC 3.6.1.5, 3.6.1.6, 3.6.1.64). Catalysed by apyrase: ENTPD1, ENTPD3; ectonucleoside triphosphate diphosphohydrolase 5/6: ENTPD6, ENTPD5; soluble calcium-activated nucleotidase 1: CANT1; ectonucleoside triphosphate diphosphohydrolase 4: ENTPD4; U8 snoRNA-decapping enzyme: NUDT16 (104984981).
* ADP-ribose => D-Ribose 5-phosphate. ADP-ribose + H2O <=> AMP + D-Ribose 5-phosphate (R01054, EC 3.6.1.13, 3.6.1.53). Catalysed by manganese-dependent ADP-ribose/CDP-alcohol diphosphatase: ADPRM (104990713); ADP-ribose diphosphatase / 8-oxo-dGDP phosphatase / ADP-D-ribose pyrophosphorylase: NUDT5 (104998762); ADP-ribose diphosphatase: NUDT9 (104984150).
* alpha-D-Ribose 1-phosphate <=> D-Ribose 5-phosphate (R01057, EC 5.4.2.2, 5.4.2.7). Catalysed by phosphoglucomutase: PGM1 (104984235); phosphoglucomutase / phosphopentomutase: PGM2 (104997582).
* P1,P4-Bis(5'-xanthosyl) tetraphosphate => XTP. P1,P4-Bis(5'-xanthosyl) tetraphosphate + H2O <=> XTP + Xanthosine 5'-phosphate (R02805, EC 3.6.1.17). Catalysed by bis(5'-nucleosidyl)-tetraphosphatase: NUDT2.
* XTP => Xanthosine 5'-phosphate. XTP + H2O <=> Xanthosine 5'-phosphate + Diphosphate (R02720, EC 3.6.1.66). Catalysed by XTP/dITP diphosphohydrolase: ITPA.
* dIDP <=> dITP. ATP + dIDP <=> ADP + dITP (R03530, EC 2.7.4.6). Catalysed by nucleoside-diphosphate kinase: NME7, NME4, 104990641, 104990642, NME3, NME6; adenylate/nucleoside-diphosphate kinase: AK9.
* dITP => 2'-Deoxyinosine 5'-phosphate. dITP + H2O <=> 2'-Deoxyinosine 5'-phosphate + Diphosphate (R03531, EC 3.6.1.66). Catalysed by XTP/dITP diphosphohydrolase: ITPA.
* dIDP => 2'-Deoxyinosine 5'-phosphate. dIDP + H2O <=> 2'-Deoxyinosine 5'-phosphate + Orthophosphate (R10235, EC 3.6.1.64). Catalysed by U8 snoRNA-decapping enzyme: NUDT16.
* Sulfate => Adenylyl sulfate. ATP + Sulfate <=> Diphosphate + Adenylyl sulfate (R00529, EC 2.7.7.4). Catalysed by 3'-phosphoadenosine 5'-phosphosulfate synthase: 104982765, PAPSS1 (105002095).
* Adenylyl sulfate => 3'-Phosphoadenylyl sulfate. ATP + Adenylyl sulfate <=> ADP + 3'-Phosphoadenylyl sulfate (R00509, EC 2.7.1.25). Catalysed by 3'-phosphoadenosine 5'-phosphosulfate synthase: 104982765, PAPSS1.

This pathway is Purine metabolism - Bison bison bison (American bison).
KEGG pathway bbis00230
Class: Metabolism > Nucleotide metabolism

Modules complete in this genome:
* De novo purine biosynthesis, PRPP + glutamine => IMP (M00048)
* Adenine ribonucleotide biosynthesis, IMP => ADP,ATP (M00049)
* Guanine ribonucleotide biosynthesis, IMP => GDP,GTP (M00050)
* Deoxyribonucleotide biosynthesis, ADP/GDP/CDP/UDP => dATP/dGTP/dCTP/dUTP (M00053)
* PRPP biosynthesis, ribose-5P => PRPP (M00005)
* Guanine ribonucleotide degradation, GMP => Urate (M00959)
* Adenine ribonucleotide degradation, AMP => Urate (M00958)
